Ligand: TIMD4
Organism: Sus scrofa

Receptors in cell-cell communication lists:
HAVCR1: listed by ConnectomeDB2025; inferred from the human pair; PMID 15793576, 28949386